One subsystem of EMBL GEMs Legionella spiritensis Mt St Helens 9, a genome-scale metabolic model of Legionella spiritensis Mt St Helens 9: 7 reactions and 5 genes.
The model file names no subsystems; reactions are grouped by the subsystem or pathway that their identifiers have in BiGG, VMH, KEGG or MetaCyc, so a group may be only a fragment of its pathway.

1. Agmatine deaminase, EC 3.5.3.12
   Agmatine + H2O → H+ + Ammonium + N-Carbamoylputrescine  (cytosol)

2. N-carbamoylputrescine amidohydrolase
   2 H+ + 2 H2O + N-Carbamoylputrescine → Bicarbonate + Ammonium + Putrescine  (cytosol)
   Genes: WP_058484574.1

3. Allantoinase, EC 3.5.2.5
   Allantoin + H2O → Allantoate + H+  (cytosol)
   Genes: WP_058484431.1

4. GLYCL 2, EC 2.1.2.10
   CO2 + 5,10-Methylenetetrahydrofolate + NADH + Ammonium → Glycine + NAD+ + 5,6,7,8-Tetrahydrofolate  (cytosol)
   Genes: WP_058484001.1

5. Carboxylic acid dissociation
   CO2 + H2O ⇌ Carbonic acid  (cytosol)
   Genes: WP_058484547.1

6. Nitric Oxide reductase (cytochrome b) periplasmic
   Menaquinol 8 [cytosol] + 2 Nitric oxide [periplasm] → Menaquinone 8 [cytosol] + H2O [periplasm] + Nitrous oxide [periplasm]
   Genes: WP_058483970.1

7. Ureidoglycolate hydrolase, EC 3.5.3.19
   2 H+ + H2O + (-)-Ureidoglycolate → CO2 + Glyoxylate + 2 Ammonium  (cytosol)

Subsystem: Nitrogen metabolism